L-leucine biosynthesis in Roseovarius faecimaris

Class: Amino-acid biosynthesis. Proteins placed by automatic annotation (unreviewed entries).

Sub-pathway: L-leucine from 3-methyl-2-oxobutanoate
Step 1 of 4: 2-isopropylmalate synthase (EC 2.3.3.13). Genes: leuA (EI983_13680, A0A6I6IQA2)
  3-methyl-2-oxobutanoate + acetyl-CoA + H2O = (2S)-2-isopropylmalate + CoA + H(+) [RHEA:21524]
Step 2 of 4: 3-isopropylmalate dehydratase (EC 4.2.1.33). Genes: leuD (EI983_17855, A0A6I6IS53), leuC (EI983_17860, A0A6I6IWM3)
  (2R,3S)-3-isopropylmalate = (2S)-2-isopropylmalate [RHEA:32287]
Step 3 of 4: 3-isopropylmalate dehydrogenase (EC 1.1.1.85). Genes: leuB (EI983_17825, A0A6I6IX20)
  (2R,3S)-3-isopropylmalate + NAD(+) = 4-methyl-2-oxopentanoate + CO2 + NADH [RHEA:32271]
Step 4 of 4: branched-chain-amino-acid transaminase (EC 2.6.1.42). Genes: ilvE (EI983_17885, A0A6I6ITG3)
  L-isoleucine + 2-oxoglutarate = (S)-3-methyl-2-oxopentanoate + L-glutamate [RHEA:24801]
  L-valine + 2-oxoglutarate = 3-methyl-2-oxobutanoate + L-glutamate [RHEA:24813]
  L-leucine + 2-oxoglutarate = 4-methyl-2-oxopentanoate + L-glutamate [RHEA:18321]
